Pathway: Butanoate metabolism - Fusobacterium hwasookii
KEGG pathway fhw00650
Organism: Fusobacterium hwasookii (Prokaryotes > Bacteria > Fusobacteriota > Fusobacterium)
Derived from the reference map by orthology, which does not show that the pathway is active here.
Class: Metabolism > Carbohydrate metabolism

[Reactions]
* Acetyl-CoA <=> Acetoacetyl-CoA. 2 Acetyl-CoA <=> CoA + Acetoacetyl-CoA (R00238, EC 2.3.1.9). Catalysed by acetyl-CoA C-acetyltransferase: RN87_05495.
* (S)-3-Hydroxy-3-methylglutaryl-CoA => Acetoacetate + Acetyl-CoA. (S)-3-Hydroxy-3-methylglutaryl-CoA <=> Acetyl-CoA + Acetoacetate (R01360, EC 4.1.3.4). Catalysed by hydroxymethylglutaryl-CoA lyase: RN87_04985.
* Acetoacetyl-CoA <=> Acetoacetate. Acetoacetyl-CoA + Acetate <=> Acetoacetate + Acetyl-CoA (R01359, EC 2.8.3.8). Catalysed by acetate CoA/acetoacetate CoA-transferase alpha subunit: RN87_00350; acetate CoA/acetoacetate CoA-transferase beta subunit: RN87_00345.
* Pyruvate => Acetyl-CoA. Acetyl-CoA + Formate <=> CoA + Pyruvate (R00212, EC 2.3.1.54). Catalysed by formate C-acetyltransferase: RN87_10850.
* Pyruvate => (S)-2-Acetolactate. (S)-2-Acetolactate + CO2 <=> 2 Pyruvate (R00226, EC 2.2.1.6). Catalysed by acetolactate synthase I/II/III large subunit: RN87_01985; acetolactate synthase I/III small subunit: RN87_01990.
* Pyruvate => Acetyl-CoA. 2 Reduced ferredoxin + Acetyl-CoA + CO2 + 2 H+ <=> 2 Oxidized ferredoxin + Pyruvate + CoA (R01196, EC 1.2.7.1). Catalysed by pyruvate-ferredoxin/flavodoxin oxidoreductase: RN87_08925, RN87_04680.
* Butanal => Butanoyl-CoA. Butanal + CoA + NAD+ <=> Butanoyl-CoA + NADH + H+ (R01172, EC 1.2.1.10). Catalysed by acetaldehyde dehydrogenase (acetylating): RN87_01545.
* Butanoyl-CoA => Crotonoyl-CoA. Butanoyl-CoA + FAD <=> FADH2 + Crotonoyl-CoA (R01175, EC 1.3.8.1). Catalysed by butyryl-CoA dehydrogenase: RN87_07185.
* Butanoyl-CoA <=> Butanoic acid. Butanoyl-CoA + Acetate <=> Butanoic acid + Acetyl-CoA (R01179, EC 2.8.3.8). Catalysed by acetate CoA/acetoacetate CoA-transferase alpha subunit: RN87_00350; acetate CoA/acetoacetate CoA-transferase beta subunit: RN87_00345.
* Crotonoyl-CoA <=> (S)-3-Hydroxybutanoyl-CoA. (S)-3-Hydroxybutanoyl-CoA <=> Crotonoyl-CoA + H2O (R03026, EC 4.2.1.150). Catalysed by short-chain-enoyl-CoA hydratase: RN87_08040.
* (S)-3-Hydroxybutanoyl-CoA <=> Acetoacetyl-CoA. (S)-3-Hydroxybutanoyl-CoA + NADP+ <=> Acetoacetyl-CoA + NADPH + H+ (R01976, EC 1.1.1.157). Catalysed by 3-hydroxybutyryl-CoA dehydrogenase: RN87_08035.
* 2-Hydroxyglutarate <=> 2-Hydroxyglutaryl-CoA. Acetyl-CoA + 2-Hydroxyglutarate <=> Acetate + 2-Hydroxyglutaryl-CoA (R04000, EC 2.8.3.12). Catalysed by glutaconate CoA-transferase, subunit A: RN87_11205; glutaconate CoA-transferase, subunit B: RN87_11200.
* Glutaconyl-1-CoA => Crotonoyl-CoA. Glutaconyl-1-CoA <=> Crotonoyl-CoA + CO2 (R03028, EC 7.2.4.5). Catalysed by glutaconyl-CoA decarboxylase subunit alpha: RN87_11195; carboxybiotin decarboxylase: RN87_11210; glutaconyl-CoA/methylmalonyl-CoA decarboxylase subunit gamma: RN87_11215; glutaconyl-CoA/methylmalonyl-CoA decarboxylase subunit delta: RN87_11220.
* 4-Hydroxybutanoic acid <=> 4-Hydroxybutyryl-CoA. 4-Hydroxybutanoic acid + Acetyl-CoA <=> 4-Hydroxybutyryl-CoA + Acetate (R05336, EC 2.8.3.-). Catalysed by 4-hydroxybutyrate CoA-transferase: RN87_09100.
